Pathway: O-Antigen nucleotide sugar biosynthesis - Brevundimonas vesicularis
KEGG pathway bvc00541
Organism: Brevundimonas vesicularis (Prokaryotes > Bacteria > Alphaproteobacteria > Brevundimonas)
Projected from a reference pathway through KEGG orthologs, so not all of it need apply to this organism.
Class: Metabolism > Glycan biosynthesis and metabolism

dTDP-L-Rha biosynthesis, Glc-1P => dTDP-L-Rha (module M00793, complete in this genome):
1. D-Glucose 1-phosphate => dTDP-glucose. dTTP + D-Glucose 1-phosphate <=> Diphosphate + dTDP-glucose (R02328, EC 2.7.7.24). Catalysed by glucose-1-phosphate thymidylyltransferase: rfbA (CEP68_07755).
2. dTDP-glucose => dTDP-4-oxo-6-deoxy-D-glucose. dTDP-glucose <=> dTDP-4-oxo-6-deoxy-D-glucose + H2O (R06513, EC 4.2.1.46). Catalysed by dTDP-glucose 4,6-dehydratase: rfbB (CEP68_07745).
3. dTDP-4-oxo-6-deoxy-D-glucose <=> dTDP-4-dehydro-beta-L-rhamnose (R06514, EC 5.1.3.13). Catalysed by dTDP-4-dehydrorhamnose 3,5-epimerase: rfbC (CEP68_07740).
4. dTDP-4-dehydro-beta-L-rhamnose => dTDP-L-rhamnose. dTDP-L-rhamnose + NADP+ <=> dTDP-4-dehydro-beta-L-rhamnose + NADPH + H+ (R02777, EC 1.1.1.133). Catalysed by dTDP-4-dehydrorhamnose reductase: rfbD (CEP68_07750).

Further reactions:
* UDP-glucose => UDP-glucuronate. UDP-glucose + H2O + 2 NAD+ <=> UDP-glucuronate + 2 NADH + 2 H+ (R00286, EC 1.1.1.22). Catalysed by UDPglucose 6-dehydrogenase: CEP68_12925.
* UDP-2-acetamido-2-deoxy-alpha-D-ribo-hex-3-uluronate => UDP-2-acetamido-3-amino-2,3-dideoxy-alpha-D-glucuronate. UDP-2-acetamido-2-deoxy-alpha-D-ribo-hex-3-uluronate + L-Glutamate <=> UDP-2-acetamido-3-amino-2,3-dideoxy-alpha-D-glucuronate + 2-Oxoglutarate (R10141, EC 2.6.1.98). Catalysed by UDP-2-acetamido-2-deoxy-ribo-hexuluronate aminotransferase: CEP68_08575.
* D-Mannose 1-phosphate <=> GDP-mannose. GTP + D-Mannose 1-phosphate <=> Diphosphate + GDP-mannose (R00885, EC 2.7.7.13). Catalysed by mannose-1-phosphate guanylyltransferase / mannose-6-phosphate isomerase: CEP68_07835.
* D-Glucose 1-phosphate <=> UDP-glucose. UTP + D-Glucose 1-phosphate <=> Diphosphate + UDP-glucose (R00289, EC 2.7.7.9). Catalysed by UTP--glucose-1-phosphate uridylyltransferase: galU (CEP68_10165).
* N-Acetyl-alpha-D-glucosamine 1-phosphate => UDP-N-acetyl-alpha-D-glucosamine. UTP + N-Acetyl-alpha-D-glucosamine 1-phosphate <=> Diphosphate + UDP-N-acetyl-alpha-D-glucosamine (R00416, EC 2.7.7.23). Catalysed by bifunctional UDP-N-acetylglucosamine pyrophosphorylase / glucosamine-1-phosphate N-acetyltransferase: glmU (CEP68_14935).

Other genes on the map:
* CEP68_07775: dTDP-glucose 4,6-dehydratase [K01784; EC 5.1.3.2]
* glf (CEP68_01940): UDP-galactopyranose mutase [K01854; EC 5.4.99.9]
* CEP68_12920: KR domain-containing protein [K08679; EC 5.1.3.6]

Modules complete in this genome:
* ADP-LDmanHep biosynthesis, sedoheptulose-7P => ADP-LDmanHep (M00064)
* dTDP-L-Rha biosynthesis, Glc-1P => dTDP-L-Rha (M00793)
